1-deoxy-D-xylulose 5-phosphate biosynthesis in Spiribacter aquaticus

Class: Metabolic intermediate biosynthesis. Proteins placed by automatic annotation (unreviewed entries).

Sub-pathway: 1-deoxy-D-xylulose 5-phosphate from D-glyceraldehyde 3-phosphate and pyruvate
Step 1 of 1: 1-deoxy-D-xylulose-5-phosphate synthase (EC 2.2.1.7). Genes: dxs (FPL11_03600, A0A557RJ55)
  D-glyceraldehyde 3-phosphate + pyruvate + H(+) = 1-deoxy-D-xylulose 5-phosphate + CO2 [RHEA:12605]
